S-adenosyl-L-methionine biosynthesis in Salmonella bongori serovar 66:z41:- str. SA19983605

Class: Amino-acid biosynthesis. Proteins placed by automatic annotation (unreviewed entries).

Sub-pathway: S-adenosyl-L-methionine from L-methionine
Step 1 of 1: methionine adenosyltransferase (EC 2.5.1.6). Genes: metK (LFZ56_03935, A0A248K5B7)
  L-methionine + ATP + H2O = S-adenosyl-L-methionine + phosphate + diphosphate [RHEA:21080]
